A KEGG organism pathway
Organism: Marinomonas arctica (Prokaryotes > Bacteria > other Gammaproteobacteria > Marinomonas)
Projected from a reference pathway through KEGG orthologs, so not all of it need apply to this organism.

## Reaction sequence 1
1. L-Arginine => N2-Succinyl-L-arginine. Succinyl-CoA + L-Arginine <=> CoA + N2-Succinyl-L-arginine (R00832, EC 2.3.1.109). Catalysed by arginine N-succinyltransferase: IBG28_18500, astA (IBG28_18505).
2. N2-Succinyl-L-arginine => N2-Succinyl-L-ornithine. N2-Succinyl-L-arginine + 2 H2O <=> N2-Succinyl-L-ornithine + CO2 + 2 Ammonia (R04189, EC 3.5.3.23). Catalysed by succinylarginine dihydrolase: astB (IBG28_18515).
3. N2-Succinyl-L-ornithine => N-Succinyl-L-glutamate 5-semialdehyde. N2-Succinyl-L-ornithine + 2-Oxoglutarate <=> N-Succinyl-L-glutamate 5-semialdehyde + L-Glutamate (R04217, EC 2.6.1.81). Catalysed by succinylornithine aminotransferase: IBG28_04360.
4. N-Succinyl-L-glutamate 5-semialdehyde => N-Succinyl-L-glutamate. N-Succinyl-L-glutamate 5-semialdehyde + NAD+ + H2O <=> N-Succinyl-L-glutamate + NADH + H+ (R05049, EC 1.2.1.71). Catalysed by succinylglutamic semialdehyde dehydrogenase: astD (IBG28_18510).
5. N-Succinyl-L-glutamate => L-Glutamate. N-Succinyl-L-glutamate + H2O <=> L-Glutamate + Succinate (R00411, EC 3.5.1.96). Catalysed by succinylglutamate desuccinylase: astE (IBG28_04420).

## Reaction sequence 2
1. L-Glutamate => L-Glutamyl 5-phosphate. ATP + L-Glutamate <=> ADP + L-Glutamyl 5-phosphate (R00239, EC 2.7.2.11). Catalysed by glutamate 5-kinase: IBG28_19805.
2. L-Glutamyl 5-phosphate => L-Glutamate 5-semialdehyde. L-Glutamate 5-semialdehyde + Orthophosphate + NADP+ <=> L-Glutamyl 5-phosphate + NADPH + H+ (R03313, EC 1.2.1.41). Catalysed by glutamate-5-semialdehyde dehydrogenase: IBG28_07590.
3. L-Glutamate 5-semialdehyde <=> (S)-1-Pyrroline-5-carboxylate. L-Glutamate 5-semialdehyde <=> (S)-1-Pyrroline-5-carboxylate + H2O (R03314). Non-enzymatic.
4. (S)-1-Pyrroline-5-carboxylate <=> L-Proline. L-Proline + NADP+ <=> (S)-1-Pyrroline-5-carboxylate + NADPH + H+ (R01251, EC 1.5.1.2). Catalysed by pyrroline-5-carboxylate reductase: IBG28_02445.

## Reaction sequence 3
1. L-Proline => (S)-1-Pyrroline-5-carboxylate. L-Proline + Quinone <=> (S)-1-Pyrroline-5-carboxylate + Hydroquinone (R01253, EC 1.5.5.2). Catalysed by RHH-type transcriptional regulator, proline utilization regulon repressor / proline dehydrogenase / delta 1-pyrroline-5-carboxylate dehydrogenase: putA (IBG28_20770).
2. (S)-1-Pyrroline-5-carboxylate <=> L-Glutamate 5-semialdehyde. L-Glutamate 5-semialdehyde <=> (S)-1-Pyrroline-5-carboxylate + H2O (R03314). Non-enzymatic.
3. L-Glutamate 5-semialdehyde => L-Glutamate. L-Glutamate 5-semialdehyde + NADP+ + H2O <=> L-Glutamate + NADPH + H+ (R13148, EC 1.2.1.88). Catalysed by RHH-type transcriptional regulator, proline utilization regulon repressor / proline dehydrogenase / delta 1-pyrroline-5-carboxylate dehydrogenase: putA.

## Further reactions
- L-Arginine => Agmatine. L-Arginine <=> Agmatine + CO2 (R00566, EC 4.1.1.19). Catalysed by arginine decarboxylase: speA (IBG28_07650).
- gamma-L-Glutamylputrescine => gamma-Glutamyl-gamma-aminobutyraldehyde. gamma-L-Glutamylputrescine + H2O + Oxygen <=> gamma-Glutamyl-gamma-aminobutyraldehyde + Ammonia + Hydrogen peroxide (R07415, EC 1.4.3.-). Catalysed by gamma-glutamylputrescine oxidase: IBG28_15375, IBG28_15410.
- (S)-1-Pyrroline-5-carboxylate <=> L-Proline. L-Proline + NAD+ <=> (S)-1-Pyrroline-5-carboxylate + NADH + H+ (R01248, EC 1.5.1.2). Catalysed by pyrroline-5-carboxylate reductase: IBG28_02445.
- L-Ornithine => Putrescine. L-Ornithine <=> Putrescine + CO2 (R00670, EC 4.1.1.17). Catalysed by ornithine decarboxylase: IBG28_10350.
- 4-Guanidinobutanamide => 4-Guanidinobutanoate. 4-Guanidinobutanamide + H2O <=> 4-Guanidinobutanoate + Ammonia (R03180, EC 3.5.1.4). Catalysed by amidase: IBG28_02000, IBG28_03685.
- 4-Guanidinobutanal => 4-Guanidinobutanoate. 4-Guanidinobutanal + NAD+ + H2O <=> 4-Guanidinobutanoate + NADH + H+ (R03177, EC 1.2.1.54). Catalysed by 4-guanidinobutyraldehyde dehydrogenase / NAD-dependent aldehyde dehydrogenase: IBG28_15415.
- Agmatine => N-Carbamoylputrescine. Agmatine + H2O <=> N-Carbamoylputrescine + Ammonia (R01416, EC 3.5.3.12). Catalysed by agmatine deiminase: aguA (IBG28_14060).
- N-Carbamoylputrescine => Putrescine. N-Carbamoylputrescine + H2O <=> Putrescine + CO2 + Ammonia (R01152, EC 3.5.1.53). Catalysed by N-carbamoylputrescine amidase: aguB (IBG28_07655).
- 4-Aminobutyraldehyde => 4-Aminobutanoate. 4-Aminobutyraldehyde + NAD+ + H2O <=> 4-Aminobutanoate + NADH + H+ (R02549, EC 1.2.1.-). Catalysed by 4-guanidinobutyraldehyde dehydrogenase / NAD-dependent aldehyde dehydrogenase: IBG28_15415.
- Carboxyspermidine => Spermidine. Carboxyspermidine <=> Spermidine + CO2 (R09081, EC 4.1.1.96). Catalysed by carboxynorspermidine decarboxylase: nspC (IBG28_05705).
- Creatinine => N-Methylhydantoin. Creatinine + H2O <=> N-Methylhydantoin + Ammonia (R02922, EC 3.5.4.21). Catalysed by cytosine/creatinine deaminase: codA (IBG28_13655).
- L-Glutamate 5-semialdehyde => L-Glutamate. L-Glutamate 5-semialdehyde + NAD+ + H2O <=> L-Glutamate + NADH + H+ (R00245, EC 1.2.1.88). Catalysed by RHH-type transcriptional regulator, proline utilization regulon repressor / proline dehydrogenase / delta 1-pyrroline-5-carboxylate dehydrogenase: putA.
- (S)-1-Pyrroline-5-carboxylate => L-Glutamate. (S)-1-Pyrroline-5-carboxylate + NAD+ + 2 H2O <=> L-Glutamate + NADH + H+ (R00707, EC 1.2.1.88). Catalysed by RHH-type transcriptional regulator, proline utilization regulon repressor / proline dehydrogenase / delta 1-pyrroline-5-carboxylate dehydrogenase: putA.
- L-1-Pyrroline-3-hydroxy-5-carboxylate => Hydroxyproline. Hydroxyproline + NAD+ <=> L-1-Pyrroline-3-hydroxy-5-carboxylate + NADH + H+ (R03291, EC 1.5.1.2). Catalysed by pyrroline-5-carboxylate reductase: IBG28_02445.
- L-1-Pyrroline-3-hydroxy-5-carboxylate => Hydroxyproline. Hydroxyproline + NADP+ <=> L-1-Pyrroline-3-hydroxy-5-carboxylate + NADPH + H+ (R03293, EC 1.5.1.2). Catalysed by pyrroline-5-carboxylate reductase: IBG28_02445.
- L-4-Hydroxyglutamate semialdehyde => L-erythro-4-Hydroxyglutamate. L-erythro-4-Hydroxyglutamate + NADH + H+ <=> L-4-Hydroxyglutamate semialdehyde + NAD+ + H2O (R05051, EC 1.2.1.88). Catalysed by RHH-type transcriptional regulator, proline utilization regulon repressor / proline dehydrogenase / delta 1-pyrroline-5-carboxylate dehydrogenase: putA.
- L-erythro-4-Hydroxyglutamate => (4R)-4-Hydroxy-2-oxoglutarate. L-erythro-4-Hydroxyglutamate + 2-Oxoglutarate <=> (4R)-4-Hydroxy-2-oxoglutarate + L-Glutamate (R05052, EC 2.6.1.1). Catalysed by aspartate aminotransferase: IBG28_15560, IBG28_20850.
- L-1-Pyrroline-3-hydroxy-5-carboxylate => L-erythro-4-Hydroxyglutamate. L-1-Pyrroline-3-hydroxy-5-carboxylate + NAD+ + 2 H2O <=> L-erythro-4-Hydroxyglutamate + NADH + H+ (R04444, EC 1.2.1.88). Catalysed by RHH-type transcriptional regulator, proline utilization regulon repressor / proline dehydrogenase / delta 1-pyrroline-5-carboxylate dehydrogenase: putA.
- L-1-Pyrroline-3-hydroxy-5-carboxylate => L-erythro-4-Hydroxyglutamate. L-1-Pyrroline-3-hydroxy-5-carboxylate + NADP+ + 2 H2O <=> L-erythro-4-Hydroxyglutamate + NADPH + H+ (R04445, EC 1.2.1.88). Catalysed by RHH-type transcriptional regulator, proline utilization regulon repressor / proline dehydrogenase / delta 1-pyrroline-5-carboxylate dehydrogenase: putA.
- Carboxynorspermidine => Norspermidine. Carboxynorspermidine <=> Norspermidine + CO2 (R09082, EC 4.1.1.96). Catalysed by carboxynorspermidine decarboxylase: nspC.

## Other genes on the map
- IBG28_18570: ornithine cyclodeaminase family protein

Name of this pathway: Arginine and proline metabolism - Marinomonas arctica
KEGG pathway mard00330
Class: Metabolism > Amino acid metabolism

## Modules complete in this genome
- Proline biosynthesis, glutamate => proline (M00015)
- Arginine succinyltransferase pathway, arginine => glutamate (M00879)
- Proline degradation, proline => glutamate (M00970)
